# Cell cycle organisation > mitosis and meiosis > metaphase to anaphase transition > Anaphase-Promoting Complex/Cyclosome (APC/C)-dependent ubiquitination > activator protein (FZR)

Organism: Acer truncatum
Source: MapMan bin assignment (PLAZA 5.0)

Genes assigned to this bin (1):
- Atru.chr12.421

Identifier: 13.3.3.1.3
Parent bin: Cell cycle organisation > mitosis and meiosis > metaphase to anaphase transition > Anaphase-Promoting Complex/Cyclosome (APC/C)-dependent ubiquitination
